Organism: Rhizopus stolonifer. Proteins placed by automatic annotation (unreviewed entries).

Sub-pathway: 2-dehydro-3-deoxy-D-gluconate from pectin
Step 1 of 5: pectinesterase (EC 3.1.1.11). Genes: CU098_004207 (A0A367IKA7), CU098_006619 (A0A367KJD2)
  [(1->4)-alpha-D-galacturonosyl methyl ester](n) + n H2O = [(1->4)-alpha-D-galacturonosyl](n) + n methanol + n H(+) [RHEA:22380]

Not placed at a step:
Other members. Genes: CU098_001767 (A0A367IRS9), CU098_003741 (A0A367J4Z1), CU098_005284 (A0A367J586), CU098_007124 (A0A367J680), CU098_010721 (A0A367KM98)

Pathway: pectin degradation (glycan metabolism) in Rhizopus stolonifer.
